Organism: Chlamydomonas reinhardtii
Source: MapMan bin assignment (PLAZA 5.0)

Genes assigned to this bin (1):
- CHLRE_16g675650v5 (uncharacterized protein)

MapMan bin: Amino acid metabolism > degradation > branched-chain amino acid > valine > methylmalonate-semialdehyde dehydrogenase
Identifier: 4.2.7.6.2
Parent bin: Amino acid metabolism > degradation > branched-chain amino acid > valine
